# Glyoxylate and dicarboxylate metabolism - Acetobacter oryzifermentans
KEGG pathway asv00630
Organism: Acetobacter oryzifermentans (Prokaryotes > Bacteria > Alphaproteobacteria > Acetobacter)
Projected from a reference pathway through KEGG orthologs, so not all of it need apply to this organism.
Only part of this genome's gene assignments is listed here.
Class: Metabolism > Carbohydrate metabolism

[Reactions]
- 2-Phosphoglycolate => Glycolate. 2-Phosphoglycolate + H2O <=> Glycolate + Orthophosphate (R01334, EC 3.1.3.18). Catalysed by phosphoglycolate phosphatase: WG31_08385.
- Hydrogen peroxide => Oxygen. 2 Hydrogen peroxide <=> Oxygen + 2 H2O (R00009, EC 1.11.1.6). Catalysed by catalase: WG31_07085.
- Glycine => L-Serine. 5,10-Methylenetetrahydrofolate + Glycine + H2O <=> Tetrahydrofolate + L-Serine (R00945, EC 2.1.2.1). Catalysed by glycine hydroxymethyltransferase: glyA (WG31_10095).
- Glycine => Ammonia. Glycine + Tetrahydrofolate + NAD+ <=> 5,10-Methylenetetrahydrofolate + Ammonia + CO2 + NADH + H+ (R01221, EC 1.4.1.27). Catalysed by glycine cleavage system P protein (glycine dehydrogenase): WG31_12000; dihydrolipoyl dehydrogenase: WG31_04325, WG31_06590; glycine cleavage system T protein (aminomethyltransferase): gcvT (WG31_12010); glycine cleavage system H protein: WG31_12005.
- Acetyl-CoA + Oxaloacetate <=> Citrate. Citrate + CoA <=> Acetyl-CoA + H2O + Oxaloacetate (R00351, EC 2.3.3.1, 2.3.3.5). Catalysed by citrate synthase: gltA (WG31_05860); 2-methylcitrate synthase: WG31_02270.
- Citrate <=> cis-Aconitate. Citrate <=> cis-Aconitate + H2O (R01325, EC 4.2.1.3). Catalysed by aconitate hydratase A / 2-methylisocitrate dehydratase: WG31_12440.
- cis-Aconitate <=> Isocitrate. Isocitrate <=> cis-Aconitate + H2O (R01900, EC 4.2.1.3). Catalysed by aconitate hydratase A / 2-methylisocitrate dehydratase: WG31_12440.
- Formate <=> CO2. Formate + NAD+ <=> H+ + CO2 + NADH (R00519, EC 1.17.1.9). Catalysed by formate dehydrogenase major subunit: WG31_07810.
- Glycolaldehyde <=> Glycolate. Glycolaldehyde + NAD+ + H2O <=> Glycolate + NADH + H+ (R01333, EC 1.2.1.21). Catalysed by lactaldehyde dehydrogenase / glycolaldehyde dehydrogenase: WG31_02760.
- L-Glutamate => L-Glutamine. ATP + L-Glutamate + Ammonia <=> ADP + Orthophosphate + L-Glutamine (R00253, EC 6.3.1.2). Catalysed by glutamine synthetase: glnA (WG31_03665).
- D-Glycerate => 2-Phospho-D-glycerate. D-Glycerate + ATP <=> 2-Phospho-D-glycerate + ADP (R08572, EC 2.7.1.165). Catalysed by glycerate 2-kinase: WG31_00415.
- Acetate => Acetyl-CoA. ATP + Acetate + CoA <=> AMP + Diphosphate + Acetyl-CoA (R00235, EC 6.2.1.1). Catalysed by acetyl-CoA synthetase: WG31_02280, WG31_04040.
- N-Formylderivatives => Formate. Formamide + H2O <=> Formate + Ammonia (R00524, EC 3.5.1.49). Catalysed by formamidase: amiF (WG31_00730).
- N-Formylderivatives => Formate. 10-Formyltetrahydrofolate + H2O <=> Formate + Tetrahydrofolate (R00944, EC 3.5.1.10). Catalysed by formyltetrahydrofolate deformylase: WG31_03390.

[Modules complete in this genome]
- Glycine cleavage system (M00621)
